Solute transport > carrier-mediated transport > MPC pyruvate carrier complex
Solanum lycopersicum, MapMan bin assignment (MapMan store resource 539)

Identifier: 24.2.22
Parent bin: Solute transport > carrier-mediated transport
Child terms with annotated genes: Solute transport > carrier-mediated transport > MPC pyruvate carrier complex > component MPC1 (4); Solute transport > carrier-mediated transport > MPC pyruvate carrier complex > component MPC2 (1)

Solute transport > carrier-mediated transport > MPC pyruvate carrier complex > component MPC1 (4):
- LOC101244623 (mitochondrial pyruvate carrier 1-like)
- LOC101261937 (mitochondrial pyruvate carrier 1)
- LOC101268113 (mitochondrial pyruvate carrier 1)
- LOC113002609 (mitochondrial pyruvate carrier 1-like protein)

Solute transport > carrier-mediated transport > MPC pyruvate carrier complex > component MPC2 (1):
LOC101252040
